Riboflavin biosynthesis in Polaribacter vadi

Class: Cofactor biosynthesis. Proteins placed by automatic annotation (unreviewed entries).

Sub-pathway: 2-hydroxy-3-oxobutyl phosphate from D-ribulose 5-phosphate
Step 1 of 1: 3,4-dihydroxy-2-butanone-4-phosphate synthase (EC 4.1.99.12). Genes: ribB (LPB3_03375, A0A1B8U0P6)
  D-ribulose 5-phosphate = (2S)-2-hydroxy-3-oxobutyl phosphate + formate + H(+) [RHEA:18457]

Sub-pathway: 5-amino-6-(D-ribitylamino)uracil from GTP
Step 2 of 4: diaminohydroxyphosphoribosylaminopyrimidine deaminase (EC 3.5.4.26); 5-amino-6-(5-phosphoribosylamino)uracil reductase (EC 1.1.1.193). Genes: LPB3_16370 (A0A1B8TP40)
  2,5-diamino-6-hydroxy-4-(5-phosphoribosylamino)-pyrimidine + H2O + H(+) = 5-amino-6-(5-phospho-D-ribosylamino)uracil + NH4(+) [RHEA:21868]
  5-amino-6-(5-phospho-D-ribitylamino)uracil + NADP(+) = 5-amino-6-(5-phospho-D-ribosylamino)uracil + NADPH + H(+) [RHEA:17845]

Sub-pathway: riboflavin from 2-hydroxy-3-oxobutyl phosphate and 5-amino-6-(D-ribitylamino)uracil
Step 1 of 2: 6,7-dimethyl-8-ribityllumazine synthase (EC 2.5.1.78). Genes: ribH (LPB3_04205, A0A1B8U125)
  (2S)-2-hydroxy-3-oxobutyl phosphate + 5-amino-6-(D-ribitylamino)uracil = 6,7-dimethyl-8-(1-D-ribityl)lumazine + phosphate + 2 H2O + H(+) [RHEA:26152]
